UMP biosynthesis via salvage pathway in Photorhabdus thracensis

Class: Pyrimidine metabolism. Proteins placed by automatic annotation (unreviewed entries).

Sub-pathway: UMP from uridine
Step 1 of 1: uridine/cytidine kinase (EC 2.7.1.48). Genes: udk (VY86_15430, A0A0F7LRD9)
  uridine + ATP = UMP + ADP + H(+) [RHEA:16825]
  cytidine + ATP = CMP + ADP + H(+) [RHEA:24674]

Sub-pathway: uracil from uridine (phosphorylase route)
Step 1 of 1: uridine phosphorylase (EC 2.4.2.3); pyrimidine-nucleoside phosphorylase (EC 2.4.2.2). Genes: VY86_10900 (A0A0F7LPI6)
  uridine + phosphate = alpha-D-ribose 1-phosphate + uracil [RHEA:24388]

Sub-pathway: UMP from uracil
Step 1 of 1: uracil phosphoribosyltransferase (EC 2.4.2.9). Genes: upp (VY86_17485, A0A0F7LSG9)
  UMP + diphosphate = 5-phospho-alpha-D-ribose 1-diphosphate + uracil [RHEA:13017]
